MapMan bin: Cell wall organisation > cellulose > cellulose synthase complex (CSC) > CSC trafficking > regulatory protein (SHOU4)
Species: Triticum turgidum
Database: MapMan bin assignment (PLAZA 5.0)
Identifier: 21.1.1.3.1
Parent bin: Cell wall organisation > cellulose > cellulose synthase complex (CSC) > CSC trafficking

Genes assigned to this bin (4):
TRITD2Av1G250500, TRITD7Bv1G088570, TRITD2Bv1G212550, TRITD7Av1G124910
